Gut microbiome atlas model msp_0124: Reactions with no subsystem (part 2 of 3)
Organism: Candidatus Cibiobacter qucibialis (metagenomic species pangenome msp_0124)
528 reactions.

reaction | equation | compartment | EC | gene rule | PMID
rxn09205: Phosphatidylserine syntase (n-C12:0) | L-Serine + CDP-1,2-didodecanoylglycerol => CMP + H+ + phosphatidylserine didodecanoyl | cytosol | 2.7.8.8 | - | -
rxn08307: CDP-diacylglycerol synthetase (n-C14:0) | CTP + 1,2-ditetradecanoyl-sn-glycerol 3-phosphate <=> PPi + CDP-1,2-ditetradecanoylglycerol | cytosol | 2.7.7.41 | - | -
rxn09109: Phosphatidylglycerol synthase (n-C14:0) | Glycerol-3-phosphate + CDP-1,2-ditetradecanoylglycerol <=> CMP + Phosphatidylglycerophosphate ditetradecanoyl | cytosol | 2.7.8.5 | - | -
rxn09102: phosphatidylglycerol phosphate phosphatase (n-C14:0) | H2O + Phosphatidylglycerophosphate ditetradecanoyl => Phosphate + H+ + Phosphatidylglycerol ditetradecanoyl | cytosol | 3.1.3.27 | - | -
rxn09206: Phosphatidylserine syntase (n-C14:0) | L-Serine + CDP-1,2-ditetradecanoylglycerol => CMP + H+ + phosphatidylserine ditetradecanoyl | cytosol | 2.7.8.8 | - | -
rxn08308: CDP-diacylglycerol synthetase (n-C14:1) | CTP + 1,2-ditetradec-7-enoyl-sn-glycerol 3-phosphate <=> PPi + CDP-1,2-ditetradec-7-enoylglycerol | cytosol | 2.7.7.41 | - | -
rxn09110: Phosphatidylglycerol synthase (n-C14:1) | Glycerol-3-phosphate + CDP-1,2-ditetradec-7-enoylglycerol <=> CMP + Phosphatidylglycerophosphate ditetradec-7-enoyl | cytosol | 2.7.8.5 | - | -
rxn09103: phosphatidylglycerol phosphate phosphatase (n-C14:1) | H2O + Phosphatidylglycerophosphate ditetradec-7-enoyl => Phosphate + H+ + Phosphatidylglycerol ditetradec-7-enoyl | cytosol | 3.1.3.27 | - | -
rxn09207: Phosphatidylserine syntase (n-C14:1) | L-Serine + CDP-1,2-ditetradec-7-enoylglycerol => CMP + H+ + phosphatidylserine ditetradec-7-enoyl | cytosol | 2.7.8.8 | - | -
rxn08309: CDP-diacylglycerol synthetase (n-C16:0) | CTP + 1,2-dihexadecanoyl-sn-glycerol 3-phosphate <=> PPi + CDP-1,2-dihexadecanoylglycerol | cytosol | 2.7.7.41 | - | -
rxn09111: Phosphatidylglycerol synthase (n-C16:0) | Glycerol-3-phosphate + CDP-1,2-dihexadecanoylglycerol => CMP + Phosphatidylglycerophosphate dihexadecanoyl | cytosol | 2.7.8.5 | - | -
rxn09104: phosphatidylglycerol phosphate phosphatase (n-C16:0) | H2O + Phosphatidylglycerophosphate dihexadecanoyl => Phosphate + H+ + Phosphatidylglycerol dihexadecanoyl | cytosol | 3.1.3.27 | - | -
rxn09208: Phosphatidylserine syntase (n-C16:0) | L-Serine + CDP-1,2-dihexadecanoylglycerol => CMP + H+ + phosphatidylserine dihexadecanoyl | cytosol | 2.7.8.8 | - | -
rxn08310: CDP-diacylglycerol synthetase (n-C16:1) | CTP + 1,2-dihexadec-9-enoyl-sn-glycerol 3-phosphate <=> PPi + CDP-1,2-dihexadec-9-enoylglycerol | cytosol | 2.7.7.41 | - | -
rxn09112: Phosphatidylglycerol synthase (n-C16:1) | Glycerol-3-phosphate + CDP-1,2-dihexadec-9-enoylglycerol <=> CMP + Phosphatidylglycerophosphate dihexadec-9-enoyl | cytosol | 2.7.8.5 | - | -
rxn09105: phosphatidylglycerol phosphate phosphatase (n-C16:1) | H2O + Phosphatidylglycerophosphate dihexadec-9-enoyl => Phosphate + H+ + Phosphatidylglycerol dihexadec-9-enoyl | cytosol | 3.1.3.27 | - | -
rxn09209: Phosphatidylserine syntase (n-C16:1) | L-Serine + CDP-1,2-dihexadec-9-enoylglycerol => CMP + H+ + phosphatidylserine dihexadec-9-enoyl | cytosol | 2.7.8.8 | - | -
rxn08312: CDP-diacylglycerol synthetase (n-C18:1) | CTP + 1,2-dioctadec-11-enoyl-sn-glycerol 3-phosphate <=> PPi + CDP-1,2-dioctadec-11-enoylglycerol | cytosol | 2.7.7.41 | - | -
rxn09114: Phosphatidylglycerol synthase (n-C18:1) | Glycerol-3-phosphate + CDP-1,2-dioctadec-11-enoylglycerol <=> CMP + Phosphatidylglycerophosphate dioctadec-11-enoyl | cytosol | 2.7.8.5 | - | -
rxn09107: phosphatidylglycerol phosphate phosphatase (n-C18:1) | H2O + Phosphatidylglycerophosphate dioctadec-11-enoyl => Phosphate + H+ + Phosphatidylglycerol dioctadec-11-enoyl | cytosol | 3.1.3.27 | - | -
rxn09211: Phosphatidylserine syntase (n-C18:1) | L-Serine + CDP-1,2-dioctadec-11-enoylglycerol => CMP + H+ + phosphatidylserine dioctadec-11-enoyl | cytosol | 2.7.8.8 | - | -
rxn09237: ribonucleoside-triphosphate reductase (CTP) (flavodoxin) | CTP + flavodoxin (reduced) <=> H2O + dCTP + flavodoxin (oxidized) | cytosol | - | - | -
rxn08519: flavodoxin reductase (NADPH) | NADPH + H+ + flavodoxin (oxidized) <=> NADP + flavodoxin (reduced) | cytosol | 1.18.1.2 | - | -
rxn09235: ribonucleoside-triphosphate reductase (ATP) (flavodoxin) | ATP + flavodoxin (reduced) <=> H2O + dATP + flavodoxin (oxidized) | cytosol | - | - | -
rxn90003 | H+ + dATP + 3-Phosphoglycerate <=> dADP + 1,3-Bisphospho-D-glycerate | cytosol | 2.7.2.3 | - | -
rxn01103: 3-Phospho-D-glyceroyl phosphate phosphohydrolase | H2O + 1,3-Bisphospho-D-glycerate => Phosphate + 2 H+ + 3-Phosphoglycerate | cytosol | 3.6.1.7 | - | -
rxn90002 | H+ + 3-Phosphoglycerate + dGTP <=> 1,3-Bisphospho-D-glycerate + dGDP | cytosol | 2.7.2.3 | - | -
rxn10003: phosphopantothenate-cysteine ligase | CTP + L-Cysteine + 4-phosphopantothenate => Phosphate + H+ + CDP + (R)-4'-Phosphopantothenoyl-L-cysteine | cytosol | 6.3.2.5 | - | -
rxn00558: D-Glucose-6-phosphate ketol-isomerase | D-glucose-6-phosphate <=> D-fructose-6-phosphate | cytosol | 5.3.1.9 | - | -
rxn00559: D-Mannose-6-phosphate ketol-isomerase | D-mannose-6-phosphate <=> D-fructose-6-phosphate | cytosol | 5.3.1.8 | - | -
rxn00547: ATP:D-fructose 6-phosphotransferase | ATP + D-Fructose => ADP + D-fructose-6-phosphate | cytosol | 2.7.1.1, 2.7.1.4 | - | -
rxn00585: trans-1,2-dihydrobenzene-1,2-diol:NADP+ oxidoreductase | NADP + trans-1,2-Dihydrobenzene-1,2-diol => NADPH + H+ + Catechol | cytosol | 1.3.1.20 | - | -
rxn00608: 6-Phospho-beta-D-glucosyl-(1,4)-D-gluxose glucohydrolase | H2O + cellobiose 6-phoshate => D-Glucose + D-glucose-6-phosphate | cytosol | 3.2.1.86 | - | -
rxn08129: Amylomaltase (maltohexaose) | Maltose + Maltohexaose <=> D-Glucose + Maltoheptaose | cytosol | 2.4.1.25 | - | -
rxn09502: Glucokinase | ATP + D-Glucose => ADP + beta-D-Glucose 6-phosphate | cytosol | 2.7.1.2 | - | -
rxn09978: beta-glucosidase (methyl-alpha-D-glucoside) | H2O + alpha-Methyl-D-glucoside <=> D-Glucose + Methanol | cytosol | 3.2.1.21 | - | -
rxn09979: beta-glucosidase | H2O + beta-Methylglucoside <=> D-Glucose + Methanol | cytosol | 3.2.1.21 | - | -
rxn00427: Hydorogen-peroxide:hydrogen-peroxide oxidoreductase | H2O2 + Methanol => 2 H2O + Formaldehyde | cytosol | 1.11.1.6, 1.11.1.7 | - | -
rxn06196: Protein-L-glutamate-O4-methyl-ester acylhydrolase | H2O + Protein glutamate methyl ester <=> H+ + Methanol + Protein glutamate | cytosol | 3.1.1.61 | - | -
rxn06195: S-Adenosyl-L-methionine:protein-L-glutamate O-methyltransferase | S-Adenosyl-L-methionine + Protein glutamate => S-Adenosyl-homocysteine + Protein glutamate methyl ester | cytosol | 2.1.1.80 | - | -
rxn00622: Glycerophosphodiester glycerophosphohydrolase | H2O + Glycerophosphodiester => Alcohol + Glycerol-3-phosphate | cytosol | 3.1.4.46 | - | -
rxn08546: glycerol-3-phosphate acyltransferase (C12:0) | Glycerol-3-phosphate + Dodecanoyl-ACP => ACP + 1-dodecanoyl-sn-glycerol 3-phosphate | cytosol | 2.3.1.15 | - | -
rxn05457: tetradecanoyl-ACP:[acyl-carrier-protein] transferase | CoA + Myristoyl-ACP <=> Myristoyl-CoA + ACP | cytosol | 2.3.1.1 | - | -
rxn10203: myristoyl-glycerol-3-phosphate O-acyltransferase | Glycerol-3-phosphate + Myristoyl-CoA => CoA + 1-tetradecanoyl-sn-glycerol 3-phosphate | cytosol | 2.3.1.15 | - | -
rxn08084: 1-tetradecanoyl-sn-glycerol 3-phosphate O-acyltransferase (n-C14:0) | Myristoyl-ACP + 1-tetradecanoyl-sn-glycerol 3-phosphate => ACP + 1,2-ditetradecanoyl-sn-glycerol 3-phosphate | cytosol | 2.3.1.51 | - | -
rxn08085: 1-tetradec-7-enoyl-sn-glycerol 3-phosphate O-acyltransferase (n-C14:1) | Tetradecenoyl-ACP + 1-tetradec-7-enoyl-sn-glycerol 3-phosphate <=> ACP + 1,2-ditetradec-7-enoyl-sn-glycerol 3-phosphate | cytosol | 2.3.1.51 | - | -
rxn08089: 1-octadec-7-enoyl-sn-glycerol 3-phosphate O-acyltransferase (n-C18:1) | Octadecenoyl-ACP + 1-octadec-11-enoyl-sn-glycerol 3-phosphate <=> ACP + 1,2-dioctadec-11-enoyl-sn-glycerol 3-phosphate | cytosol | 2.3.1.51 | - | -
rxn08548: glycerol-3-phosphate acyltransferase (C14:1) | Glycerol-3-phosphate + Tetradecenoyl-ACP <=> ACP + 1-tetradec-7-enoyl-sn-glycerol 3-phosphate | cytosol | 2.3.1.15 | - | -
rxn08552: glycerol-3-phosphate acyltransferase (C18:1) | Glycerol-3-phosphate + Octadecenoyl-ACP <=> ACP + 1-octadec-11-enoyl-sn-glycerol 3-phosphate | cytosol | 2.3.1.15 | - | -
rxn13666: b-ketoacyl synthetase (Iso-C13:0) | 6 NADPH + 9 H+ + 3 Malonyl-acyl-carrierprotein- + Iso-C7:0 ACP <=> 3 H2O + 6 NADP + 3 CO2 + 3 ACP + Iso-C13:0 ACP | cytosol | 2.3.1.41 | - | -
rxn13667: b-ketoacyl synthetase (Iso-C14:0) | 8 NADPH + 12 H+ + 4 Malonyl-acyl-carrierprotein- + Iso-C6:0 ACP <=> 4 H2O + 8 NADP + 4 CO2 + 4 ACP + Iso-C14:0 ACP | cytosol | 2.3.1.41 | - | -
rxn13668: b-ketoacyl synthetase (Iso-C15:0) | 8 NADPH + 12 H+ + 4 Malonyl-acyl-carrierprotein- + Iso-C7:0 ACP <=> 4 H2O + 8 NADP + 4 CO2 + 4 ACP + iso-C15:0 ACP | cytosol | 2.3.1.41 | - | -
rxn13669: b-ketoacyl synthetase (C15:0) | 10 NADPH + 15 H+ + 5 Malonyl-acyl-carrierprotein- + Fatty Acid (n-C5:0 ACP) <=> 5 H2O + 10 NADP + 5 CO2 + 5 ACP + pentadecanoyl-ACP (n-C15:0ACP) | cytosol | 2.3.1.41 | - | -
rxn13671: b-ketoacyl synthetase (Iso-C16:0) | 10 NADPH + 15 H+ + 5 Malonyl-acyl-carrierprotein- + Iso-C6:0 ACP <=> 5 H2O + 10 NADP + 5 CO2 + 5 ACP + Iso-C16:0 ACP | cytosol | 2.3.1.41 | - | -
rxn13672: b-ketoacyl synthetase (Iso-C17:0) | 10 NADPH + 15 H+ + 5 Malonyl-acyl-carrierprotein- + Iso-C7:0 ACP <=> 5 H2O + 10 NADP + 5 CO2 + 5 ACP + Iso-C17:0 ACP | cytosol | 2.3.1.41 | - | -
rxn13673: b-ketoacyl synthetase (C17:0) | 12 NADPH + 18 H+ + 6 Malonyl-acyl-carrierprotein- + Fatty Acid (n-C5:0 ACP) <=> 6 H2O + 12 NADP + 6 CO2 + 6 ACP + heptadecanoyl-ACP (n-C17:0ACP) | cytosol | 2.3.1.41 | - | -
rxn08802: Lysophospholipase L1 (2-acylglycerophosphotidate, n-C18:1) (periplasm) | H2O + 1-octadec-11-enoyl-sn-glycerol 3-phosphate => H+ + Glycerol-3-phosphate + octadecenoate | cytosol | 3.1.1.5 | - | -
rxn08547: glycerol-3-phosphate acyltransferase (C14:0) | Glycerol-3-phosphate + Myristoyl-ACP => ACP + 1-tetradecanoyl-sn-glycerol 3-phosphate | cytosol | 2.3.1.15 | - | -
rxn08797: Lysophospholipase L1 (2-acylglycerophosphotidate, n-C14:0) (periplasm) | H2O + 1-tetradecanoyl-sn-glycerol 3-phosphate => H+ + Glycerol-3-phosphate + Myristic acid | cytosol | 3.1.1.5 | - | -
rxn08549: glycerol-3-phosphate acyltransferase (C16:0) | Glycerol-3-phosphate + Palmitoyl-ACP => ACP + 1-hexadecanoyl-sn-glycerol 3-phosphate | cytosol | 2.3.1.15 | - | -
rxn08086: 1-hexadecanoyl-sn-glycerol 3-phosphate O-acyltransferase (n-C16:0) | Palmitoyl-ACP + 1-hexadecanoyl-sn-glycerol 3-phosphate => ACP + 1,2-dihexadecanoyl-sn-glycerol 3-phosphate | cytosol | 2.3.1.51 | - | -
rxn09065: Phosphatidate phosphatase (n-C16:0) | H2O + 1,2-dihexadecanoyl-sn-glycerol 3-phosphate => Phosphate + H+ + 1,2-Diacyl-sn-glycerol dihexadecanoyl | cytosol | 3.1.3.4 | - | -
rxn08297: diacylglycerol kinase (n-C16:0) | ATP + 1,2-Diacyl-sn-glycerol dihexadecanoyl => ADP + 1,2-dihexadecanoyl-sn-glycerol 3-phosphate | cytosol | 2.7.1.107 | - | -
rxn08799: Lysophospholipase L1 (2-acylglycerophosphotidate, n-C16:0) (periplasm) | H2O + 1-hexadecanoyl-sn-glycerol 3-phosphate => H+ + Glycerol-3-phosphate + Palmitate | cytosol | 3.1.1.5 | - | -
rxn08550: glycerol-3-phosphate acyltransferase (C16:1) | Glycerol-3-phosphate + Hexadecenoyl-ACP => ACP + 1-hexadec-9-enoyl-sn-glycerol 3-phosphate | cytosol | 2.3.1.15 | - | -
rxn08087: 1-hexadec-7-enoyl-sn-glycerol 3-phosphate O-acyltransferase (n-C16:1) | Hexadecenoyl-ACP + 1-hexadec-9-enoyl-sn-glycerol 3-phosphate => ACP + 1,2-dihexadec-9-enoyl-sn-glycerol 3-phosphate | cytosol | 2.3.1.51 | - | -
rxn09066: Phosphatidate phosphatase (n-C16:1) | H2O + 1,2-dihexadec-9-enoyl-sn-glycerol 3-phosphate => Phosphate + H+ + 1,2-Diacyl-sn-glycerol dihexadec-9-enoyl | cytosol | 3.1.3.4 | - | -
rxn08298: diacylglycerol kinase (n-C16:1) | ATP + 1,2-Diacyl-sn-glycerol dihexadec-9-enoyl => ADP + 1,2-dihexadec-9-enoyl-sn-glycerol 3-phosphate | cytosol | 2.7.1.107 | - | -
rxn08800: Lysophospholipase L1 (2-acylglycerophosphotidate, n-C16:1) (periplasm) | H2O + 1-hexadec-9-enoyl-sn-glycerol 3-phosphate => H+ + Glycerol-3-phosphate + hexadecenoate | cytosol | 3.1.1.5 | - | -
rxn08551: glycerol-3-phosphate acyltransferase (C18:0) | Glycerol-3-phosphate + Octadecanoyl-ACP => ACP + 1-octadecanoyl-sn-glycerol 3-phosphate | cytosol | 2.3.1.15 | - | -
rxn08088: 1-octadecanoyl-sn-glycerol 3-phosphate O-acyltransferase (n-C18:0) | Octadecanoyl-ACP + 1-octadecanoyl-sn-glycerol 3-phosphate => ACP + 1,2-dioctadecanoyl-sn-glycerol 3-phosphate | cytosol | 2.3.1.51 | - | -
rxn08801: Lysophospholipase L1 (2-acylglycerophosphotidate, n-C18:0) (periplasm) | H2O + 1-octadecanoyl-sn-glycerol 3-phosphate => H+ + Glycerol-3-phosphate + ocdca | cytosol | 3.1.1.5 | - | -
rxn10202: palmitoyl-glycerol-3-phosphate O-acyltransferase | Glycerol-3-phosphate + Palmitoyl-CoA => CoA + 1-hexadecanoyl-sn-glycerol 3-phosphate | cytosol | 2.3.1.15 | - | -
rxn10211: palmitoyl-1-acylglycerol-3-phosphate O-acyltransferase | Palmitoyl-CoA + 1-hexadecanoyl-sn-glycerol 3-phosphate => CoA + 1,2-dihexadecanoyl-sn-glycerol 3-phosphate | cytosol | 2.3.1.51 | - | -
rxn10212: myristoyl-1-acylglycerol-3-phosphate O-acyltransferase | Myristoyl-CoA + 1-tetradecanoyl-sn-glycerol 3-phosphate => CoA + 1,2-ditetradecanoyl-sn-glycerol 3-phosphate | cytosol | 2.3.1.51 | - | -
rxn09063: Phosphatidate phosphatase (n-C14:0) | H2O + 1,2-ditetradecanoyl-sn-glycerol 3-phosphate => Phosphate + H+ + 1,2-Diacyl-sn-glycerol ditetradecanoyl | cytosol | 3.1.3.4 | - | -
rxn08295: diacylglycerol kinase (n-C14:0) | ATP + 1,2-Diacyl-sn-glycerol ditetradecanoyl => ADP + 1,2-ditetradecanoyl-sn-glycerol 3-phosphate | cytosol | 2.7.1.107 | - | -
rxn08798: Lysophospholipase L1 (2-acylglycerophosphotidate, n-C14:1) (periplasm) | H2O + 1-tetradec-7-enoyl-sn-glycerol 3-phosphate => H+ + Glycerol-3-phosphate + tetradecenoate | cytosol | 3.1.1.5 | - | -
rxn08451: fatty-acid-CoA ligase (tetradecenoate transport via vectoral Co-A coupling) | ATP + CoA + H+ + tetradecenoate => PPi + AMP + Tetradecenoyl-CoA | cytosol | 6.2.1.3 | - | -
rxn09068: Phosphatidate phosphatase (n-C18:1) | H2O + 1,2-dioctadec-11-enoyl-sn-glycerol 3-phosphate => Phosphate + H+ + 1,2-Diacyl-sn-glycerol dioctadec-11-enoyl | cytosol | 3.1.3.4 | - | -
rxn08300: diacylglycerol kinase (n-C18:1) | ATP + 1,2-Diacyl-sn-glycerol dioctadec-11-enoyl => ADP + 1,2-dioctadec-11-enoyl-sn-glycerol 3-phosphate | cytosol | 2.7.1.107 | - | -
rxn09064: Phosphatidate phosphatase (n-C14:1) | H2O + 1,2-ditetradec-7-enoyl-sn-glycerol 3-phosphate => Phosphate + H+ + 1,2-Diacyl-sn-glycerol ditetradec-7-enoyl | cytosol | 3.1.3.4 | - | -
rxn08296: diacylglycerol kinase (n-C14:1) | ATP + 1,2-Diacyl-sn-glycerol ditetradec-7-enoyl => ADP + 1,2-ditetradec-7-enoyl-sn-glycerol 3-phosphate | cytosol | 2.7.1.107 | - | -
rxn08083: 1-tetradecanoyl-sn-glycerol 3-phosphate O-acyltransferase (n-C12:0) | Dodecanoyl-ACP + 1-dodecanoyl-sn-glycerol 3-phosphate => ACP + 1,2-didodecanoyl-sn-glycerol 3-phosphate | cytosol | 2.3.1.51 | - | -
rxn09062: Phosphatidate phosphatase (n-C12:0) | H2O + 1,2-didodecanoyl-sn-glycerol 3-phosphate => Phosphate + H+ + 1,2-Diacyl-sn-glycerol didodecanoyl | cytosol | 3.1.3.4 | - | -
rxn08294: diacylglycerol kinase (n-C12:0) | ATP + 1,2-Diacyl-sn-glycerol didodecanoyl => ADP + 1,2-didodecanoyl-sn-glycerol 3-phosphate | cytosol | 2.7.1.107 | - | -
rxn08796: Lysophospholipase L1 (2-acylglycerophosphotidate, n-C12:0) (periplasm) | H2O + 1-dodecanoyl-sn-glycerol 3-phosphate => H+ + Glycerol-3-phosphate + ddca | cytosol | 3.1.1.5 | - | -
rxn08449: fatty-acid-CoA ligase (dodecanoate transport via vectoral Co-A coupling) | ATP + CoA + H+ + ddca => PPi + AMP + Lauroyl-CoA | cytosol | 6.2.1.3 | - | -
rxn00743: Glycerone phosphate phosphohydrolase (alkaline optimum) | H2O + Glycerone-phosphate => Phosphate + H+ + Glycerone | cytosol | 3.1.3.1 | - | -
rxn00889: sn-Glycero-3-phospho-1-inositol glycerophosphohydrolase | H2O + sn-glycero-3-Phospho-1-inositol => Glycerol-3-phosphate + L-Inositol | cytosol | 3.1.4.44, 3.1.4.46 | - | -
rxn00909: 5-Methyltetrahyfrofolate:(acceptor) oxidoreductase | 5-10-Methylenetetrahydrofolate + FADH2 <=> FAD + 5-Methyltetrahydrofolate | cytosol | 1.5.1.20, 1.7.99.5 | - | -
rxn00925: Phenol sulfate sulfohydrolase | H2O + Arylsulfate => Sulfate + H+ + Phenol | cytosol | 3.1.6.1 | - | -
rxn00955: S-(5-deoxy-D-ribos-5-yl)-L-homocysteine homocysteine-lyase | H2O + S-Ribosylhomocysteine => D-Ribose + Homocysteine | cytosol | 4.4.1.21 | - | -
rxn01683: N-D-ribosylpurine ribohydrolase | H2O + Nebularine <=> D-Ribose + Purine | cytosol | 3.2.2.1 | - | -
rxn01684: Purine nucleoside:orthophosphate ribosyltransferase | Phosphate + H+ + Nebularine <=> Purine + Ribose 1-phosphate | cytosol | 2.4.2.1 | - | -
rxn01650: Pyrimidine-nucleoside:orthophosphate alpha-D-ribosyltransferase | Phosphate + N-D-Ribosylpyrimidine <=> Pyrimidine + Ribose 1-phosphate | cytosol | 2.4.2.2 | - | -
rxn00973: citrate hydro-lyase | Citrate <=> Isocitrate | cytosol | 4.2.1.3 | - | -
rxn01052: Cellobiose 2-epimerase | CELB <=> D-Glucosyl-D-mannose | cytosol | 5.1.3.11 | - | -
rxn01078: alpha-D-Glucosiduronate glucuronohydrolase | H2O + alpha-D-Glucuronoside => Alcohol + Glucuronate | cytosol | 3.2.1.139 | - | -
rxn11641: Bilirubin beta-diglucuronide glucuronosohydrolase | 2 H2O + 6 H+ + Bilirubin-bisglucuronoside + Donor <=> 2 Glucuronate + D-Urobilinogen + Oxidized donor | cytosol | 1.-.-.-, 3.2.1.31 | - | -
rxn01228: Lactose 6-phosphate galactohydrolase | H2O + Lactose-6-phosphate => Phosphate + H+ + LACT | cytosol | 3.2.1.23 | - | -
rxn00816: Lactose galactohydrolase | H2O + LACT => D-Glucose + Galactose | cytosol | 3.2.1.108, 3.2.1.23 | - | -
rxn08582: aldose-1-epimerase | beta D-Galactose <=> Galactose | cytosol | 5.1.3.3 | - | -
rxn01321: N-Acyl-O-acetylneuraminate O-acetylesterase | H2O + N-Acetyl-O-acetylneuraminate => Acetate + H+ + Neu5Ac | cytosol | 3.1.1.53 | - | -
rxn01562: Pyrimidine-5'-nucleotide phosphoribo(deoxyribo)hydrolase | H2O + Pyrimidine 5'-nucleotide => 3 H+ + ribose-5-phosphate + Pyrimidine | cytosol | 3.2.2.10 | - | -
rxn01563: N-D-Ribosylpyrimidine ribohydrolase | H2O + N-D-Ribosylpyrimidine => H+ + D-Ribose + Pyrimidine | cytosol | 3.2.2.8 | - | -
rxn01932: Hydorogen-peroxide:hydrogen-peroxide oxidoreductase | 3 O2 + 2 3-Hydroxyanthranilate => 3 H2O2 + Cinnavalininate | cytosol | 1.11.1.6 | - | -
rxn01982: 2-Acyl-sn-glycero-3-phosphocholine acylhydrolase | H2O + 3-Lysolecithin => Carboxylic acid + H+ + Glycerophosphocholine | cytosol | 3.1.1.5 | - | -
rxn02023: (R)-10-Hydroxystearate 10-hydro-lyase | H2O + Oleate => (R)-10-Hydroxystearate | cytosol | 4.2.1.53 | - | -
rxn02138: dTDPglucose 4-epimerase | dTDPglucose <=> dTDP-galactose | cytosol | 5.1.3.2 | - | -
rxn02187: 2-Acetolactate methylmutase | 2-Oxo-3-hydroxyisovalerate => ALCTT | cytosol | 5.4.99.3, 1.1.1.86 | - | -
rxn02195: 3'-Ribonucleotide phosphohydrolase | H2O + 3'-Ribonucleotide => Phosphate + H+ + Ribonucleoside | cytosol | 3.1.3.6 | - | -
rxn02203: (2R,3S)-2,3-dimethylmalate hydro-lyase (dimethylmaleate-forming) | (2R,3S)-2,3-Dimethylmalate <=> H2O + Dimethylmaleic acid | cytosol | 4.2.1.85 | - | -
rxn02454: Nucleoside-2',3'-cyclic-phosphate 3'-nucleotidohydrolase | H2O + 2',3'-Cyclic nucleotide => Nucleoside 3'-phosphate | cytosol | 3.1.4.16 | - | -
rxn02581: Galactosylglycerol galactohydrolase | H2O + Galactosylglycerol => Glycerol + Galactose | cytosol | 3.2.1.23 | - | -
rxn02632: (S,S)-Butane-2,3-diol:NAD+ oxidoreductase | NAD + (S,S)-2,3-Butanediol <=> NADH + H+ + (S)-Acetoin | cytosol | 1.1.1.76 | - | -
rxn02822: Digalactosylceramide galactohydrolase | H2O + Digalactosylceramide => Galactose + Cerebroside | cytosol | 3.2.1.22 | - | -
rxn02922: Trihexosylceramide N-acetylhexosaminohydrolase | H2O + Globoside => N-Acetyl-D-chondrosamine + Trihexosylceramide | cytosol | 3.2.1.52 | - | -
rxn02936: 3-Phospho-D-erythronate hydro-lyase | 3-Phospho-D-erythronate <=> H2O + Phosphoenol-4-deoxy-3-tetrulosonate | cytosol | 4.2.1.11 | - | -
rxn02990: (S)-4-Amino-5-oxopentanoate:NADP+ 5-oxidoreductase | NADP + Phosphate + L-Glutamate1-semialdehyde <=> NADPH + L-Glutamyl 1-phosphate | cytosol | 1.2.1.41 | - | -
rxn03008: Androstan-3alpha,17beta-diol:NAD+ oxidoreductase | NADH + H+ + Androstanolone => NAD + Androstan-3alpha,17beta-diol | cytosol | 1.1.1.53 | - | -
rxn03102: 1-(1-Alkenyl)-sn-glycero-3-phosphocholine acylhydrolase | H2O + 1-Alkenylglycerophosphocholine => H+ + Glycerophosphocholine + Alkenate | cytosol | 3.1.1.5 | - | -
rxn03264: ATP:L-methione S-adenosyltransferase | H2O + ATP + Selenomethionine <=> Phosphate + PPi + Se-Adenosylselenomethionine | cytosol | 2.5.1.6 | - | -
rxn03269: dTDP-6-deoxy-L-mannose:NADP+ 4-oxidoreductase | NADPH + H+ + GDP-4-oxo-L-rhamnose => NADP + GDP-L-rhamnose | cytosol | 1.1.1.133 | - | -
rxn03282 | NAD + 5beta-Cholestane-3alpha,7alpha,26-triol <=> NADH + H+ + 3alpha,7alpha-Dihydroxy-5beta-cholestan-26-al | cytosol | 1.1.1.1 | - | -
rxn03374: Selenocystathionine Lysteine-lyase (deaminating) | H2O + Selenocystathionine <=> NH3 + 2-Oxobutyrate + Selenocysteine | cytosol | 4.4.1.1 | - | -
rxn03387: Bilirubin beta-diglucuronide glucuronosohydrolase | 2 H2O + 4 H+ + Bilirubin-bisglucuronoside => 2 Glucuronate + D-Urobilinogen | cytosol | 3.2.1.31 | - | -
rxn03409: Undecaprenyl-diphospho-N-acetylmuramoyl-(N-acetylglucosamine)- | ATP + NH3 + Undecaprenyl-diphospho-N-acetylmuramoyl--N-acetylglucosamine-L-ala-D-glu-meso-2-6-diaminopimeloyl-D-ala-D-ala => ADP + Phosphate + H+ + Undecaprenyl-diphospho-N-acetylmuramoyl-(N-acetylglucosamine)-L-alanyl-D-glutaminyl-meso-2,6-diaminopimeloyl-D-alanyl-D-alanine | cytosol | 6.3.1.2 | - | -
rxn03462: Gal-beta1->3GalNAc-beta1->4Gal-beta1->4Glc-beta1->1'Cer | H2O + GA1 => Galactose + GA2 | cytosol | 3.2.1.23 | - | -
rxn02495: beta-D-Galactosyl-1,4-beta-D-glucosylceramide | H2O + GA2 => N-Acetyl-D-chondrosamine + LacCer | cytosol | 3.2.1.52 | - | -
rxn03465: Acylneuraminyl hydrolase | H2O + GQ1 => Neu5Ac + GT1b | cytosol | 3.2.1.18 | - | -
rxn03467 | H2O + GT1b => Neu5Ac + GD1b | cytosol | 3.2.1.18 | - | -
rxn03548 | trans-3-Chloro-2-propene-1-ol => 2 H+ + 3-Chloroallyl aldehyde | cytosol | 1.1.1.1 | - | -
rxn03549 | cis-3-Chloro-2-propene-1-ol => 2 H+ + 3-Chloroallyl aldehyde | cytosol | 1.1.1.1 | - | -
rxn03634: beta-D-Galactopyranosyl-(13)-N-acetyl-D-hexosamine:phosphate | Phosphate + H+ + Lacto-N-biose <=> N-Acetyl-D-glucosamine + D-Galactose 1-phosphate | cytosol | 2.4.1.211 | - | -
rxn08571: D-galactose 1-phosphatase | H2O + D-Galactose 1-phosphate => Phosphate + H+ + Galactose | cytosol | 3.1.3.10 | - | -
rxn03891: trans-hexaprenyltranstransferase | Isopentenyldiphosphate + all-trans-Hexaprenyl diphosphate => PPi + all-trans-Heptaprenyl diphosphate | cytosol | 2.5.1.30 | - | -
rxn03964: (R)-2-Hydroxyacid:NADP+ oxidoreductase | NADP + (S)-3-Sulfolactate <=> NADPH + H+ + 3-Sulfopyruvate | cytosol | 1.1.1.272 | - | -
rxn03990: nitric oxide, NAD(P)H2:oxygen oxidoreductase | NADH + 2 O2 + 2 NO => NAD + H+ + 2 Nitrate | cytosol | 1.14.12.17 | - | -
rxn03991: nitric oxide, NADPH2:oxygen oxidoreductase | NADPH + 2 O2 + 2 NO => NADP + H+ + 2 Nitrate | cytosol | 1.14.12.17 | - | -
rxn04866 | NADPH + H+ + GDP-4-keto-6-L-deoxygalactose => NADP + GDP-L-fucose | cytosol | 1.1.1.271 | - | -
rxn03132: GDP-L-fucose:beta-D-galactosyl-N-acetyl-D-glucosaminyl-R | GDP-L-fucose + 1,3-beta-D-Galactosyl-N-acetyl-D-glucosaminyl-R <=> GDP + 1,3-beta-D-Galactosyl-(alpha-1,4-L-fucosyl)-N-acetyl-D-glucosaminyl- R | cytosol | 2.4.1.65 | - | -
rxn06400: GDP-L-fucose:1,4-beta-D-galactosyl-N-acetyl-D-glucosaminyl-R | GDP-L-fucose + 1,4-beta-Galactosyl-N-acetyl-D-glucosaminyl-R <=> GDP + 1,4-beta-D-Galactosyl-(alpha-1,3-L-fucosyl)-N-acetyl-D-glucosaminyl- R | cytosol | 2.4.1.152 | - | -
rxn05030: di-trans,poly-cis-decaprenyl-diphosphate:isopentenyl-diphosphate | Isopentenyldiphosphate + all trans Decaprenyl diphosphate => PPi + Bactoprenyl diphosphate | cytosol | 2.5.1.31 | - | -
rxn08958: murein polymerizing transglycosylase 2 (three linked units) | Undecaprenyl-diphospho-N-acetylmuramoyl--N-acetylglucosamine-L-ala-D-glu-meso-2-6-diaminopimeloyl-D-ala-D-ala + two linked disacharide pentapeptide murein units (uncrosslinked, middle of chain) <=> Bactoprenyl diphosphate + three linked disacharide pentapeptide murein units (uncrosslinked, middle of chain) | cytosol | - | - | -
rxn08889: murein crosslinking transpeptidase 1A:(A2pm->D-ala) (periplasm) | three linked disacharide pentapeptide murein units (uncrosslinked, middle of chain) <=> 2 D-Alanine + three disacharide linked murein units (pentapeptide crosslinked tetrapeptide (A2pm->D-ala) tetrapeptide corsslinked tetrapeptide (A2pm->D-ala)) (middle of chain) | cytosol | - | - | -
rxn08890: murein D,D-carboxypeptidase (murein5px4p) (periplasm) | H2O + two disacharide linked murein units, pentapeptide crosslinked tetrapeptide (A2pm->D-ala) (middle of chain) <=> D-Alanine + two disacharide linked murein units, tetrapeptide corsslinked tetrapeptide (A2pm->D-ala) (middle of chain) | cytosol | 3.4.16.4 | - | -
rxn08891: murein D,D-carboxypeptidase (murein5px4px4p) (periplasm) | H2O + three disacharide linked murein units (pentapeptide crosslinked tetrapeptide (A2pm->D-ala) tetrapeptide corsslinked tetrapeptide (A2pm->D-ala)) (middle of chain) <=> D-Alanine + three disacharide linked murein units (tetrapeptide crosslinked tetrapeptide (A2pm->D-ala) & tetrapeptide corsslinked tetrapeptide (A2pm->D-ala)) (middle of chain) | cytosol | 3.4.16.4 | - | -
rxn08892: murein D,D-carboxypeptidase (murein5p5p) (periplasm) | H2O + two linked disacharide pentapeptide murein units (uncrosslinked, middle of chain) <=> D-Alanine + two linked disacharide pentapeptide and tetrapeptide murein units (uncrosslinked, middle of chain) | cytosol | 3.4.16.4 | - | -
rxn08893: murein D,D-carboxypeptidase (murein5p4p) (periplasm) | H2O + two linked disacharide pentapeptide and tetrapeptide murein units (uncrosslinked, middle of chain) <=> D-Alanine + two linked disacharide tetrapeptide murein units (uncrosslinked, middle of chain) | cytosol | 3.4.16.4 | - | -
rxn08894: murein D,D-carboxypeptidase (murein5p3p) (periplasm) | H2O + two linked disacharide pentapeptide and tripeptide murein units (uncrosslinked, middle of chain) <=> D-Alanine + two linked disacharide tetrapeptide and tripeptide murein units (uncrosslinked, middle of chain) | cytosol | 3.4.16.4 | - | -
rxn08929: murein L,D-carboxypeptidase (murein4p3p) (periplasm) | H2O + two linked disacharide tetrapeptide and tripeptide murein units (uncrosslinked, middle of chain) <=> D-Alanine + two linked disacharide tripeptide murein units (uncrosslinked, middle of chain) | cytosol | 3.4.17.13 | - | -
rxn08897: murein D,D-endopeptidase (murein5px4p) (periplasm) | H2O + two disacharide linked murein units, pentapeptide crosslinked tetrapeptide (A2pm->D-ala) (middle of chain) <=> two linked disacharide pentapeptide and tetrapeptide murein units (uncrosslinked, middle of chain) | cytosol | - | - | -
rxn05050: 5'-ribonucleotide phosphohydrolase | H2O + 5'-Ribonucleotide => Phosphate + H+ + Ribonucleoside | cytosol | 3.1.3.5 | - | -
rxn05085: D-glucitol:NADP+ oxidoreductase | NADPH + H+ + L-Sorbose => NADP + Sorbitol | cytosol | 1.1.1.289 | - | -
rxn05256: APSPTi | APS + trdrd => AMP + Sulfite + trdox | cytosol | 1.8.4.10 | - | -
rxn05733: cysteine synthase (Thiosulfate) | H2S2O3 + O-Acetyl-L-serine + trdrd => Acetate + Sulfite + L-Cysteine + trdox | cytosol | 4.2.99.8, 2.5.1.47, 2.5.1.49 | - | -
rxn05762: Chloride:hydrogen-peroxide oxidoreductase | H2O2 + 2 Cl- + 2 RH <=> 2 H2O + 2 RCl | cytosol | 1.11.1.10 | - | -
rxn13963: chloride:hydrogen-peroxide oxidoreductase | H2O2 + Cl- + RH <=> 2 H2O + RCl | cytosol | 1.11.1.10 | - | -
rxn05763: Dinucleotide nucleotidohydrolase | H2O + Dinucleotide => 2 Mononucleotide | cytosol | 3.6.1.9 | - | -
rxn05854: Acyl phosphate phosphohydrolase | H2O + Acyl phosphate => Phosphate + Carboxylic acid + 2 H+ | cytosol | 3.6.1.7 | - | -
rxn05856: 3-Acylpyruvate acylhydrolase | H2O + 3-Acylpyruvate => Pyruvate + Carboxylic acid + H+ | cytosol | 3.7.1.5 | - | -
rxn05872: Secondary_alcohol:NAD+ oxidoreductase | NADH + H+ + Ketone => NAD + Secondary alcohol | cytosol | 1.1.1.1 | - | -
rxn05874: Orthophosphoric-monoester phosphohydrolase (alkaline optimum) | H2O + Phosphate monoester => Phosphate + Alcohol + H+ | cytosol | 3.1.3.1, 3.1.3.2 | - | -
rxn05934: L-Histidinal:NAD+ oxidoreductase | 2 NADH + H+ + L-Histidine => H2O + 2 NAD + L-Histidinal | cytosol | 1.1.1.23 | - | -
rxn05962: 2-Lysophosphatidylcholine acylhydrolase | 2 H2O + Lecithin => 2 Carboxylic acid + 2 H+ + Glycerophosphocholine | cytosol | 3.1.1.5 | - | -
rxn05979: (S)-2-Hydroxy-acid:oxygen 2-oxidoreductase | O2 + (S)-2-Hydroxyacid => H2O2 + 2-Oxo acid | cytosol | 1.1.3.15 | - | -
rxn05778 | NADH + NH3 + 2-Oxo acid => H2O + NAD + alpha-Amino acid | cytosol | 1.4.1.1, 1.4.1.2, 1.4.1.3, 1.4.1.4, 1.4.1.5, 1.4.1.7, 1.4.1.8, 1.4.1.9, 1.4.1.10, 1.4.1.12, 1.4.1.15, 1.4.1.19, 1.4.1.20 | - | -
rxn05779 | NADPH + NH3 + 2-Oxo acid => H2O + NADP + alpha-Amino acid | cytosol | 1.4.1.1, 1.4.1.2, 1.4.1.3, 1.4.1.4, 1.4.1.5, 1.4.1.7, 1.4.1.8, 1.4.1.9, 1.4.1.10, 1.4.1.12, 1.4.1.15, 1.4.1.19, 1.4.1.20 | - | -
rxn05990: triacylglycerol acylhydrolase | H2O + Triglyceride => Carboxylic acid + H+ + 1,2-Diacyl-sn-glycerol | cytosol | 3.1.1.3, 3.1.1.34, 3.1.1.79 | - | -
rxn06218: 1,2-Diacyl-sn-glycerol acylhydrolase | H2O + 1,2-Diacyl-sn-glycerol => Carboxylic acid + H+ + 2-Glyceride | cytosol | 3.1.1.3 | - | -
rxn05994: acyl-[acyl-carrier-protein]:NAD+ oxidoreductase | NADH + H+ + trans-2,3-Dehydroacyl-[acyl-carrier protein] => NAD + Acyl-[acyl-carrier protein] | cytosol | 1.3.1.9 | - | -
rxn06108: NADH:ubiquinone oxidoreductase | NADH + H+ + Q => NAD + QH2 | cytosol | 1.6.5.3 | - | -
rxn06209: UDP-N-acetyl-D-glucosamine:phosphatidylinositol | UDP-N-acetylglucosamine + 1-Phosphatidyl-myo-inositol <=> UDP + N-Acetyl-D-glucosaminylphosphatidylinositol | cytosol | 2.4.1.198 | - | -
rxn06212: Hydorogen-peroxide:hydrogen-peroxide oxidoreductase | 2 O2 + 2 3-Hydroxyanthranilate => 2 H2O2 + 2 H+ + Cinnavalininate | cytosol | 1.11.1.6 | - | -
rxn06285 | S-Adenosyl-L-methionine + DNA adenine => S-Adenosyl-homocysteine + H+ + DNA 6-methylaminopurine | cytosol | 2.1.1.72 | - | -
rxn06298: tRNA-uridine uracilmutase | tRNA uridine => tRNA pseudouridine | cytosol | 5.4.99.12 | - | -
rxn06328: alpha-L-fucoside fucohydrolase | H2O + alpha-L-Fucoside => Alcohol + L-Fucose | cytosol | 3.2.1.51 | - | -
rxn06347: (3R)-3-Hydroxyacyl-CoA hydro-lyase | (R)-3-Hydroxyacyl-CoA <=> H2O + cis-2,3-Dehydroacyl-CoA | cytosol | 4.2.1.17 | - | -
rxn06394 | H2O + GM3 => Neu5Ac + LacCer | cytosol | 3.2.1.18 | - | -
rxn06459: 5,10-Methylenetetrahydrofolate:tRNA-UpsiC | 5-10-Methylenetetrahydrofolate + FADH2 + tRNA UpsiC => FAD + Tetrahydrofolate + tRNA TpsiC | cytosol | 2.1.1.74 | - | -
rxn06485: tRNA-guanine:queuine tRNA-ribosyltransferase | Base Q + tRNA guanine => H+ + Guanine + tRNA queuine | cytosol | 2.4.2.29 | - | -
rxn06489: Monoamide of a dicarboxylic acid amidohydrolase | H2O + Monoamide of a dicarboxylic acid => NH3 + Dicarboxylate | cytosol | 3.5.1.3 | - | -